VEGFA-VEGFR2 Pathway

Organism: Dictyostelium discoideum
Source: Reactome R-DDI-4420097

Inferred computationally, by protein orthology, from the curated human pathway; names of forms and residue numbers follow that pathway's proteins.

Evidence (PubMed): 19230644, 17344076, 16336962, 7596435, 16633338, 13678960, 23216836

Part of: Signaling by VEGF
Child pathways:
- VEGFR2 mediated cell proliferation
- VEGFR2 mediated vascular permeability

Participating genes (sub-pathways included) (34): DDB_G0273293, DDB_G0274211, DDB_G0277675, DDB_G0280437, DDB_G0282055, DDB_G0284177, DDB_G0288795, DDB_G0293786, hspD, lst8, nfaA, ngap, pdkA, piaA, pkbA, rasB, rasC, rasD, rasG, rasS, rasU, rasV, rasW, rasX, rasY, rasZ, redB, ripA, rsmA, rsmB, sgkA, sgkB, sgkC, tor